A KEGG organism pathway
Organism: Fusarium graminearum (Eukaryotes > Fungi > Ascomycetes > Sordariomycetes)
The steps and any description are KEGG's general ones. This genome's genes are matched to them by orthology.

[Reactions]
* Globotriaosylceramide => Lactosylceramide. H2O + Globotriaosylceramide <=> D-Galactose + Lactosylceramide (R05961, EC 3.2.1.22). Catalysed by alpha-galactosidase: FGSG_00068.

The pathway described above: Glycosphingolipid biosynthesis - globo and isoglobo series - Fusarium graminearum
KEGG pathway fgr00603
Class: Metabolism > Glycan biosynthesis and metabolism
